Organism: Amborella trichopoda
Source: MapMan bin assignment (PLAZA 5.0)

Phosphomannose isomerase (1):
ATR1125G076

Phosphomannomutase (1):
ATR0680G146

GDP-D-mannose pyrophosphorylase (2):
ATR0559G104 ATR0559G321

GDP-D-mannose-epimerase (1):
ATR0665G322

Phosphorylase (1):
ATR0681G300

Phosphatase (1):
ATR0712G014

Dehydrogenase (1):
ATR0767G112

Dehydrogenase (1):
ATR0721G040

MapMan bin: Redox homeostasis > ascorbate-based redox regulation > ascorbate metabolism > L-galactose biosynthesis pathway
Identifier: 10.5.6.1
Parent bin: Redox homeostasis > ascorbate-based redox regulation > ascorbate metabolism
Child terms with annotated genes: Redox homeostasis > ascorbate-based redox regulation > ascorbate metabolism > L-galactose biosynthesis pathway > phosphomannose isomerase (PMI) (1); Redox homeostasis > ascorbate-based redox regulation > ascorbate metabolism > L-galactose biosynthesis pathway > phosphomannomutase (PMM) (1); Redox homeostasis > ascorbate-based redox regulation > ascorbate metabolism > L-galactose biosynthesis pathway > GDP-D-mannose pyrophosphorylase (VTC1) (2); Redox homeostasis > ascorbate-based redox regulation > ascorbate metabolism > L-galactose biosynthesis pathway > GDP-D-mannose-epimerase (GME) (1); Redox homeostasis > ascorbate-based redox regulation > ascorbate metabolism > L-galactose biosynthesis pathway > GDP-L-galactose phosphorylase (VTC2/5) (1); Redox homeostasis > ascorbate-based redox regulation > ascorbate metabolism > L-galactose biosynthesis pathway > L-galactose-1-phosphate phosphatase (VTC4) (1); Redox homeostasis > ascorbate-based redox regulation > ascorbate metabolism > L-galactose biosynthesis pathway > L-galactose dehydrogenase (GalDH) (1); Redox homeostasis > ascorbate-based redox regulation > ascorbate metabolism > L-galactose biosynthesis pathway > L-galactono-1,4-lactone dehydrogenase (GLDH) (1)
